IMP biosynthesis via de novo pathway in Epibacterium ulvae

Class: Purine metabolism. Proteins placed by automatic annotation (unreviewed entries).

Sub-pathway: IMP from 5-formamido-1-(5-phospho-D-ribosyl)imidazole-4-carboxamide
Step 1 of 1: IMP cyclohydrolase (EC 3.5.4.10); phosphoribosylaminoimidazolecarboxamide formyltransferase (EC 2.1.2.3). Genes: purH (SAMN04488118_106228, A0A1G5QYL2)
  IMP + H2O = 5-formamido-1-(5-phospho-D-ribosyl)imidazole-4-carboxamide [RHEA:18445]
  (6R)-10-formyltetrahydrofolate + 5-amino-1-(5-phospho-beta-D-ribosyl)imidazole-4-carboxamide = 5-formamido-1-(5-phospho-D-ribosyl)imidazole-4-carboxamide + (6S)-5,6,7,8-tetrahydrofolate [RHEA:22192]

Sub-pathway: N(1)-(5-phospho-D-ribosyl)glycinamide from 5-phospho-alpha-D-ribose 1-diphosphate
Step 1 of 2: amidophosphoribosyltransferase (EC 2.4.2.14). Genes: purF (SAMN04488118_10554, A0A1G5QNB3)
  5-phospho-beta-D-ribosylamine + L-glutamate + diphosphate = 5-phospho-alpha-D-ribose 1-diphosphate + L-glutamine + H2O [RHEA:14905]
Step 2 of 2: phosphoribosylamine--glycine ligase (EC 6.3.4.13). Genes: purD (SAMN04488118_102155, A0A1G5PVY2)
  5-phospho-beta-D-ribosylamine + glycine + ATP = N(1)-(5-phospho-beta-D-ribosyl)glycinamide + ADP + phosphate + H(+) [RHEA:17453]

Sub-pathway: N(2)-formyl-N(1)-(5-phospho-D-ribosyl)glycinamide from N(1)-(5-phospho-D-ribosyl)glycinamide (10-formyl THF route)
Step 1 of 1: phosphoribosylglycinamide formyltransferase 1 (EC 2.1.2.2). Genes: purN (SAMN04488118_103359, A0A1G5QAH8)
  N(1)-(5-phospho-beta-D-ribosyl)glycinamide + (6R)-10-formyltetrahydrofolate = N(2)-formyl-N(1)-(5-phospho-beta-D-ribosyl)glycinamide + (6S)-5,6,7,8-tetrahydrofolate + H(+) [RHEA:15053]

Sub-pathway: 5-amino-1-(5-phospho-D-ribosyl)imidazole from N(2)-formyl-N(1)-(5-phospho-D-ribosyl)glycinamide
Step 1 of 2: phosphoribosylformylglycinamidine synthase (EC 6.3.5.3). Genes: purL (SAMN04488118_10358, A0A1G5Q5Z0), purS (SAMN04488118_103347, A0A1G5QB55)
  N(2)-formyl-N(1)-(5-phospho-beta-D-ribosyl)glycinamide + L-glutamine + ATP + H2O = 2-formamido-N(1)-(5-O-phospho-beta-D-ribosyl)acetamidine + L-glutamate + ADP + phosphate + H(+) [RHEA:17129]
Step 1 of 2: phosphoribosylformylglycinamidine synthase (EC 6.3.5.3); glutaminase (EC 3.5.1.2). Genes: purQ (SAMN04488118_103346, A0A1G5QBF0)
  N(2)-formyl-N(1)-(5-phospho-beta-D-ribosyl)glycinamide + L-glutamine + ATP + H2O = 2-formamido-N(1)-(5-O-phospho-beta-D-ribosyl)acetamidine + L-glutamate + ADP + phosphate + H(+) [RHEA:17129]
  L-glutamine + H2O = L-glutamate + NH4(+) [RHEA:15889]
Step 2 of 2: phosphoribosylformylglycinamidine cyclo-ligase (EC 6.3.3.1). Genes: purM (SAMN04488118_103360, A0A1G5QB96)
  2-formamido-N(1)-(5-O-phospho-beta-D-ribosyl)acetamidine + ATP = 5-amino-1-(5-phospho-beta-D-ribosyl)imidazole + ADP + phosphate + H(+) [RHEA:23032]

Sub-pathway: 5-amino-1-(5-phospho-D-ribosyl)imidazole-4-carboxylate from 5-amino-1-(5-phospho-D-ribosyl)imidazole (N5-CAIR route)
Step 1 of 2: 5-(carboxyamino)imidazole ribonucleotide synthase (EC 6.3.4.18). Genes: purK (SAMN04488118_10249, A0A1G5PUB0)
  5-amino-1-(5-phospho-beta-D-ribosyl)imidazole + hydrogencarbonate + ATP = 5-carboxyamino-1-(5-phospho-D-ribosyl)imidazole + ADP + phosphate + 2 H(+) [RHEA:19317]
Step 2 of 2: 5-(carboxyamino)imidazole ribonucleotide mutase (EC 5.4.99.18). Genes: purE (SAMN04488118_10250, A0A1G5PTI3)
  5-carboxyamino-1-(5-phospho-D-ribosyl)imidazole + H(+) = 5-amino-1-(5-phospho-D-ribosyl)imidazole-4-carboxylate [RHEA:13193]

Sub-pathway: 5-amino-1-(5-phospho-D-ribosyl)imidazole-4-carboxamide from 5-amino-1-(5-phospho-D-ribosyl)imidazole-4-carboxylate
Step 1 of 2: phosphoribosylaminoimidazolesuccinocarboxamide synthase (EC 6.3.2.6). Genes: purC (SAMN04488118_103348, A0A1G5Q9R9)
  5-amino-1-(5-phospho-D-ribosyl)imidazole-4-carboxylate + L-aspartate + ATP = (2S)-2-[5-amino-1-(5-phospho-beta-D-ribosyl)imidazole-4-carboxamido]succinate + ADP + phosphate + 2 H(+) [RHEA:22628]
Step 2 of 2: adenylosuccinate lyase (EC 4.3.2.2). Genes: SAMN04488118_102490 (A0A1G5Q1X5)
  N(6)-(1,2-dicarboxyethyl)-AMP = fumarate + AMP [RHEA:16853]
  (2S)-2-[5-amino-1-(5-phospho-beta-D-ribosyl)imidazole-4-carboxamido]succinate = 5-amino-1-(5-phospho-beta-D-ribosyl)imidazole-4-carboxamide + fumarate [RHEA:23920]

Sub-pathway: formate from 10-formyl-5,6,7,8-tetrahydrofolate
Step 1 of 1: formyltetrahydrofolate deformylase (EC 3.5.1.10). Genes: purU (SAMN04488118_104137, A0A1G5QHP0), purU (SAMN04488118_105265, A0A1G5QRU8)
  (6R)-10-formyltetrahydrofolate + H2O = (6S)-5,6,7,8-tetrahydrofolate + formate + H(+) [RHEA:19833]
